# Fatty acid biosynthesis - Eubacterium callanderi
KEGG pathway elm00061
Organism: Eubacterium callanderi (Prokaryotes > Bacteria > Clostridia > Eubacterium)
Projected from a reference pathway through KEGG orthologs, so not all of it need apply to this organism.
Class: Metabolism > Lipid metabolism

Fatty acid biosynthesis, elongation (module M00083, complete in this genome)
1) Acetyl-[acyl-carrier protein] + Malonyl-[acyl-carrier protein] => Acetoacetyl-[acp]. Acetyl-[acyl-carrier protein] + Malonyl-[acyl-carrier protein] <=> Acetoacetyl-[acp] + CO2 + Acyl-carrier protein (R04355, EC 2.3.1.179). Catalysed by 3-oxoacyl-[acyl-carrier-protein] synthase II: ELI_1615.
2) Acetoacetyl-[acp] <=> (3R)-3-Hydroxybutanoyl-[acyl-carrier protein]. (3R)-3-Hydroxybutanoyl-[acyl-carrier protein] + NADP+ <=> Acetoacetyl-[acp] + NADPH + H+ (R04533, EC 1.1.1.100). Catalysed by 3-oxoacyl-[acyl-carrier protein] reductase: ELI_0582, ELI_1614, ELI_2865.
3) (3R)-3-Hydroxybutanoyl-[acyl-carrier protein] <=> But-2-enoyl-[acyl-carrier protein]. (3R)-3-Hydroxybutanoyl-[acyl-carrier protein] <=> But-2-enoyl-[acyl-carrier protein] + H2O (R04428, EC 4.2.1.59). Catalysed by 3-hydroxyacyl-[acyl-carrier-protein] dehydratase: ELI_1616.
4) But-2-enoyl-[acyl-carrier protein] <=> Butyryl-[acp]. Butyryl-[acp] + NAD+ <=> But-2-enoyl-[acyl-carrier protein] + NADH + H+ (R04429, EC 1.3.1.9). Catalysed by enoyl-[acyl-carrier protein] reductase II: ELI_1611.
5) Butyryl-[acp] + Malonyl-[acyl-carrier protein] => 3-Oxohexanoyl-[acp]. Butyryl-[acp] + Malonyl-[acyl-carrier protein] <=> 3-Oxohexanoyl-[acp] + CO2 + Acyl-carrier protein (R04952, EC 2.3.1.179). Catalysed by 3-oxoacyl-[acyl-carrier-protein] synthase II: ELI_1615.
6) 3-Oxohexanoyl-[acp] <=> (3R)-3-Hydroxyhexanoyl-[acyl-carrier protein]. (3R)-3-Hydroxyhexanoyl-[acyl-carrier protein] + NADP+ <=> 3-Oxohexanoyl-[acp] + NADPH + H+ (R04953, EC 1.1.1.100). Catalysed by 3-oxoacyl-[acyl-carrier protein] reductase: ELI_0582, ELI_1614, ELI_2865.
7) (3R)-3-Hydroxyhexanoyl-[acyl-carrier protein] <=> trans-Hex-2-enoyl-[acp]. (3R)-3-Hydroxyhexanoyl-[acyl-carrier protein] <=> trans-Hex-2-enoyl-[acp] + H2O (R04954, EC 4.2.1.59). Catalysed by 3-hydroxyacyl-[acyl-carrier-protein] dehydratase: ELI_1616.
8) trans-Hex-2-enoyl-[acp] <=> Hexanoyl-[acp]. Hexanoyl-[acp] + NAD+ <=> trans-Hex-2-enoyl-[acp] + NADH + H+ (R04955, EC 1.3.1.9). Catalysed by enoyl-[acyl-carrier protein] reductase II: ELI_1611.
9) Hexanoyl-[acp] + Malonyl-[acyl-carrier protein] => 3-Oxooctanoyl-[acp]. Hexanoyl-[acp] + Malonyl-[acyl-carrier protein] <=> 3-Oxooctanoyl-[acp] + CO2 + Acyl-carrier protein (R04957, EC 2.3.1.179). Catalysed by 3-oxoacyl-[acyl-carrier-protein] synthase II: ELI_1615.
10) 3-Oxooctanoyl-[acp] <=> (3R)-3-Hydroxyoctanoyl-[acyl-carrier protein]. (3R)-3-Hydroxyoctanoyl-[acyl-carrier protein] + NADP+ <=> 3-Oxooctanoyl-[acp] + NADPH + H+ (R04536, EC 1.1.1.100). Catalysed by 3-oxoacyl-[acyl-carrier protein] reductase: ELI_0582, ELI_1614, ELI_2865.
11) (3R)-3-Hydroxyoctanoyl-[acyl-carrier protein] <=> trans-Oct-2-enoyl-[acp]. (3R)-3-Hydroxyoctanoyl-[acyl-carrier protein] <=> trans-Oct-2-enoyl-[acp] + H2O (R04537, EC 4.2.1.59). Catalysed by 3-hydroxyacyl-[acyl-carrier-protein] dehydratase: ELI_1616.
12) trans-Oct-2-enoyl-[acp] <=> Octanoyl-[acp]. Octanoyl-[acp] + NAD+ <=> trans-Oct-2-enoyl-[acp] + NADH + H+ (R04958, EC 1.3.1.9). Catalysed by enoyl-[acyl-carrier protein] reductase II: ELI_1611.
13) Octanoyl-[acp] + Malonyl-[acyl-carrier protein] => 3-Oxodecanoyl-[acp]. Octanoyl-[acp] + Malonyl-[acyl-carrier protein] <=> 3-Oxodecanoyl-[acp] + CO2 + Acyl-carrier protein (R04960, EC 2.3.1.179). Catalysed by 3-oxoacyl-[acyl-carrier-protein] synthase II: ELI_1615.
14) 3-Oxodecanoyl-[acp] <=> (3R)-3-Hydroxydecanoyl-[acyl-carrier protein]. (3R)-3-Hydroxydecanoyl-[acyl-carrier protein] + NADP+ <=> 3-Oxodecanoyl-[acp] + NADPH (R04534, EC 1.1.1.100). Catalysed by 3-oxoacyl-[acyl-carrier protein] reductase: ELI_0582, ELI_1614, ELI_2865.
15) (3R)-3-Hydroxydecanoyl-[acyl-carrier protein] <=> trans-Dec-2-enoyl-[acp]. (3R)-3-Hydroxydecanoyl-[acyl-carrier protein] <=> trans-Dec-2-enoyl-[acp] + H2O (R04535, EC 4.2.1.59). Catalysed by 3-hydroxyacyl-[acyl-carrier-protein] dehydratase: ELI_1616.
16) trans-Dec-2-enoyl-[acp] <=> Decanoyl-[acp]. Decanoyl-[acp] + NAD+ <=> trans-Dec-2-enoyl-[acp] + NADH + H+ (R04961, EC 1.3.1.9). Catalysed by enoyl-[acyl-carrier protein] reductase II: ELI_1611.
17) Decanoyl-[acp] + Malonyl-[acyl-carrier protein] => 3-Oxododecanoyl-[acp]. Decanoyl-[acp] + Malonyl-[acyl-carrier protein] <=> 3-Oxododecanoyl-[acp] + CO2 + Acyl-carrier protein (R04963, EC 2.3.1.179). Catalysed by 3-oxoacyl-[acyl-carrier-protein] synthase II: ELI_1615.
18) 3-Oxododecanoyl-[acp] <=> (3R)-3-Hydroxydodecanoyl-[acyl-carrier protein]. (3R)-3-Hydroxydodecanoyl-[acyl-carrier protein] + NADP+ <=> 3-Oxododecanoyl-[acp] + NADPH + H+ (R04964, EC 1.1.1.100). Catalysed by 3-oxoacyl-[acyl-carrier protein] reductase: ELI_0582, ELI_1614, ELI_2865.
19) (3R)-3-Hydroxydodecanoyl-[acyl-carrier protein] <=> trans-Dodec-2-enoyl-[acp]. (3R)-3-Hydroxydodecanoyl-[acyl-carrier protein] <=> trans-Dodec-2-enoyl-[acp] + H2O (R04965, EC 4.2.1.59). Catalysed by 3-hydroxyacyl-[acyl-carrier-protein] dehydratase: ELI_1616.
20) trans-Dodec-2-enoyl-[acp] <=> Dodecanoyl-[acyl-carrier protein]. Dodecanoyl-[acyl-carrier protein] + NAD+ <=> trans-Dodec-2-enoyl-[acp] + NADH + H+ (R04724, EC 1.3.1.9). Catalysed by enoyl-[acyl-carrier protein] reductase II: ELI_1611.
21) Dodecanoyl-[acyl-carrier protein] + Malonyl-[acyl-carrier protein] => 3-Oxotetradecanoyl-[acp]. Dodecanoyl-[acyl-carrier protein] + Malonyl-[acyl-carrier protein] <=> 3-Oxotetradecanoyl-[acp] + CO2 + Acyl-carrier protein (R04726, EC 2.3.1.179). Catalysed by 3-oxoacyl-[acyl-carrier-protein] synthase II: ELI_1615.
22) 3-Oxotetradecanoyl-[acp] <=> (3R)-3-Hydroxytetradecanoyl-[acyl-carrier protein]. (3R)-3-Hydroxytetradecanoyl-[acyl-carrier protein] + NADP+ <=> 3-Oxotetradecanoyl-[acp] + NADPH + H+ (R04566, EC 1.1.1.100). Catalysed by 3-oxoacyl-[acyl-carrier protein] reductase: ELI_0582, ELI_1614, ELI_2865.
23) (3R)-3-Hydroxytetradecanoyl-[acyl-carrier protein] <=> trans-Tetradec-2-enoyl-[acp]. (3R)-3-Hydroxytetradecanoyl-[acyl-carrier protein] <=> trans-Tetradec-2-enoyl-[acp] + H2O (R04568, EC 4.2.1.59). Catalysed by 3-hydroxyacyl-[acyl-carrier-protein] dehydratase: ELI_1616.
24) trans-Tetradec-2-enoyl-[acp] <=> Tetradecanoyl-[acp]. Tetradecanoyl-[acp] + NAD+ <=> trans-Tetradec-2-enoyl-[acp] + NADH + H+ (R04966, EC 1.3.1.9). Catalysed by enoyl-[acyl-carrier protein] reductase II: ELI_1611.
25) Tetradecanoyl-[acp] + Malonyl-[acyl-carrier protein] => 3-Oxohexadecanoyl-[acp]. Tetradecanoyl-[acp] + Malonyl-[acyl-carrier protein] <=> 3-Oxohexadecanoyl-[acp] + CO2 + Acyl-carrier protein (R04968, EC 2.3.1.179). Catalysed by 3-oxoacyl-[acyl-carrier-protein] synthase II: ELI_1615.
26) 3-Oxohexadecanoyl-[acp] <=> (3R)-3-Hydroxypalmitoyl-[acyl-carrier protein]. (3R)-3-Hydroxypalmitoyl-[acyl-carrier protein] + NADP+ <=> 3-Oxohexadecanoyl-[acp] + NADPH + H+ (R04543, EC 1.1.1.100). Catalysed by 3-oxoacyl-[acyl-carrier protein] reductase: ELI_0582, ELI_1614, ELI_2865.
27) (3R)-3-Hydroxypalmitoyl-[acyl-carrier protein] <=> trans-Hexadec-2-enoyl-[acp]. (3R)-3-Hydroxypalmitoyl-[acyl-carrier protein] <=> trans-Hexadec-2-enoyl-[acp] + H2O (R04544, EC 4.2.1.59). Catalysed by 3-hydroxyacyl-[acyl-carrier-protein] dehydratase: ELI_1616.
28) trans-Hexadec-2-enoyl-[acp] <=> Hexadecanoyl-[acp]. Hexadecanoyl-[acp] + NAD+ <=> trans-Hexadec-2-enoyl-[acp] + NADH + H+ (R04969, EC 1.3.1.9). Catalysed by enoyl-[acyl-carrier protein] reductase II: ELI_1611.

Fatty acid biosynthesis, initiation (module M00082, complete in this genome)
1) Acetyl-CoA <=> Malonyl-CoA. ATP + Acetyl-CoA + HCO3- <=> ADP + Orthophosphate + Malonyl-CoA (R00742, EC 6.4.1.2). Catalysed by acetyl-CoA carboxylase, biotin carboxylase subunit: ELI_1606; acetyl-CoA carboxylase carboxyl transferase subunit alpha: ELI_1608; acetyl-CoA carboxylase carboxyl transferase subunit beta: ELI_1607; acetyl-CoA carboxylase biotin carboxyl carrier protein: ELI_1605.
2) Malonyl-CoA => Malonyl-[acyl-carrier protein]. Malonyl-CoA + Acyl-carrier protein <=> CoA + Malonyl-[acyl-carrier protein] (R01626, EC 2.3.1.39). Catalysed by [acyl-carrier-protein] S-malonyltransferase: ELI_1613.
3) From the substrate of step 1: Acetyl-CoA => Acetyl-[acyl-carrier protein]. Reaction R01624. No gene is listed for this step.
4) Acetyl-[acyl-carrier protein] + Malonyl-[acyl-carrier protein] => Acetoacetyl-[acp]. Reaction R04355 (ELI_1615), as in step 1 of module M00083.
* Alternative to steps 3-4: Acetyl-CoA + Malonyl-[acyl-carrier protein] => Acetoacetyl-[acp]. Acetyl-CoA + Malonyl-[acyl-carrier protein] <=> Acetoacetyl-[acp] + CoA + CO2 (R10707, EC 2.3.1.180). Catalysed by 3-oxoacyl-[acyl-carrier-protein] synthase III: ELI_1609.

Further reactions
* Acyl-[acyl-carrier protein] + Malonyl-[acyl-carrier protein] => 3-Oxoacyl-[acyl-carrier protein]. Acyl-[acyl-carrier protein] + Malonyl-[acyl-carrier protein] <=> 3-Oxoacyl-[acyl-carrier protein] + CO2 + Acyl-carrier protein (R02768, EC 2.3.1.179). Catalysed by 3-oxoacyl-[acyl-carrier-protein] synthase II: ELI_1615.
* 3-Oxoacyl-[acyl-carrier protein] <=> (3R)-3-Hydroxyacyl-[acyl-carrier protein]. (3R)-3-Hydroxyacyl-[acyl-carrier protein] + NADP+ <=> 3-Oxoacyl-[acyl-carrier protein] + NADPH + H+ (R02767, EC 1.1.1.100). Catalysed by 3-oxoacyl-[acyl-carrier protein] reductase: ELI_0582, ELI_1614, ELI_2865.
* (3R)-3-Hydroxyacyl-[acyl-carrier protein] <=> trans-2,3-Dehydroacyl-[acyl-carrier protein]. (3R)-3-Hydroxyacyl-[acyl-carrier protein] <=> trans-2,3-Dehydroacyl-[acyl-carrier protein] + H2O (R10208, EC 4.2.1.59). Catalysed by 3-hydroxyacyl-[acyl-carrier-protein] dehydratase: ELI_1616.
* trans-2,3-Dehydroacyl-[acyl-carrier protein] <=> Acyl-[acyl-carrier protein]. Acyl-[acyl-carrier protein] + NAD+ <=> trans-2,3-Dehydroacyl-[acyl-carrier protein] + NADH + H+ (R01403, EC 1.3.1.9). Catalysed by enoyl-[acyl-carrier protein] reductase II: ELI_1611.
* Hexadecanoyl-[acp] + Malonyl-[acyl-carrier protein] => 3-Oxostearoyl-[acp]. Hexadecanoyl-[acp] + Malonyl-[acyl-carrier protein] <=> 3-Oxostearoyl-[acp] + Acyl-carrier protein + CO2 (R07762, EC 2.3.1.179). Catalysed by 3-oxoacyl-[acyl-carrier-protein] synthase II: ELI_1615.
* 3-Oxostearoyl-[acp] <=> (3R)-3-Hydroxyoctadecanoyl-[acyl-carrier protein]. 3-Oxostearoyl-[acp] + NADPH + H+ <=> (3R)-3-Hydroxyoctadecanoyl-[acyl-carrier protein] + NADP+ (R07763, EC 1.1.1.100). Catalysed by 3-oxoacyl-[acyl-carrier protein] reductase: ELI_0582, ELI_1614, ELI_2865.
* (3R)-3-Hydroxyoctadecanoyl-[acyl-carrier protein] <=> (2E)-Octadecenoyl-[acp]. (3R)-3-Hydroxyoctadecanoyl-[acyl-carrier protein] <=> (2E)-Octadecenoyl-[acp] + H2O (R07764, EC 2.3.1.-, 4.2.1.-). Catalysed by 3-hydroxyacyl-[acyl-carrier-protein] dehydratase: ELI_1616.
* (2E)-Octadecenoyl-[acp] <=> Octadecanoyl-[acyl-carrier protein]. (2E)-Octadecenoyl-[acp] + NADH + H+ <=> Octadecanoyl-[acyl-carrier protein] + NAD+ (R07765, EC 1.3.1.9). Catalysed by enoyl-[acyl-carrier protein] reductase II: ELI_1611.

Other genes on the map
* ELI_1604: Acyl carrier protein [K02078]
* ELI_2889: acyl carrier protein [K02078]

Compounds on the reference map, across all species
Acetyl-CoA; Malonyl-CoA; Palmitoyl-CoA; Acyl-[acyl-carrier protein]; Acyl-carrier protein; Hexadecanoic acid; Malonate; Long-chain fatty acid; 3-Oxoacyl-[acyl-carrier protein]; trans-2,3-Dehydroacyl-[acyl-carrier protein]; (9Z)-Octadecenoic acid; Oleoyl-[acyl-carrier protein]; Malonyl-[acyl-carrier protein]; (3R)-3-Hydroxyacyl-[acyl-carrier protein]; Octadecanoic acid; Decanoic acid; Dodecanoic acid; Long-chain acyl-CoA; Acetyl-[acyl-carrier protein]; Octadecanoyl-[acyl-carrier protein]; cis-Dec-3-enoyl-[acp]; But-2-enoyl-[acyl-carrier protein]; (3R)-3-Hydroxybutanoyl-[acyl-carrier protein]; (3R)-3-Hydroxydecanoyl-[acyl-carrier protein]; (3R)-3-Hydroxyoctanoyl-[acyl-carrier protein]; (3R)-3-Hydroxypalmitoyl-[acyl-carrier protein]; (3R)-3-Hydroxytetradecanoyl-[acyl-carrier protein]; Dodecanoyl-[acyl-carrier protein]; Acetoacetyl-[acp]; Butyryl-[acp]; 3-Oxohexanoyl-[acp]; (3R)-3-Hydroxyhexanoyl-[acyl-carrier protein]; trans-Hex-2-enoyl-[acp]; Hexanoyl-[acp]; 3-Oxooctanoyl-[acp]; trans-Oct-2-enoyl-[acp]; Octanoyl-[acp]; 3-Oxodecanoyl-[acp]; trans-Dec-2-enoyl-[acp]; Decanoyl-[acp]; 3-Oxododecanoyl-[acp]; (3R)-3-Hydroxydodecanoyl-[acyl-carrier protein]; trans-Dodec-2-enoyl-[acp]; 3-Oxotetradecanoyl-[acp]; trans-Tetradec-2-enoyl-[acp]; Tetradecanoyl-[acp]; 3-Oxohexadecanoyl-[acp]; trans-Hexadec-2-enoyl-[acp]; Hexadecanoyl-[acp]; Octanoic acid; Tetradecanoic acid; (9Z)-Hexadecenoic acid; 3-Oxostearoyl-[acp]; (3R)-3-Hydroxyoctadecanoyl-[acyl-carrier protein]; (2E)-Octadecenoyl-[acp]; Hexadecenoyl-[acyl-carrier protein]; Long-chain acyl-[acyl-carrier protein]; n-7 Unsaturated acyl-[acyl-carrier protein]

Modules complete in this genome
* Fatty acid biosynthesis, initiation (M00082)
* Fatty acid biosynthesis, elongation (M00083)

Related pathways
* Citrate cycle (TCA cycle); Fatty acid degradation; beta-Alanine metabolism; Glycerolipid metabolism; Glycerophospholipid metabolism; Pyruvate metabolism; Lipoic acid metabolism
